Ubiquinone biosynthesis in Aspergillus phoenicis ATCC 13157

Class: Cofactor biosynthesis. Proteins placed by automatic annotation (unreviewed entries).

Member: 2-methoxy-6-polyprenyl-1,4-benzoquinol methylase (EC 2.1.1.201). Genes: COQ5 (M752DRAFT_217306, A0A370PFH6)
  a 2-methoxy-6-(all-trans-polyprenyl)benzene-1,4-diol + S-adenosyl-L-methionine = a 5-methoxy-2-methyl-3-(all-trans-polyprenyl)benzene-1,4-diol + S-adenosyl-L-homocysteine + H(+) [RHEA:28286]
Member: 3-demethylubiquinol 3-O-methyltransferase (EC 2.1.1.64); polyprenyldihydroxybenzoate methyltransferase (EC 2.1.1.114). Genes: COQ3 (M752DRAFT_332223, A0A370PXL8)
  a 3-demethylubiquinol + S-adenosyl-L-methionine = a ubiquinol + S-adenosyl-L-homocysteine + H(+) [RHEA:44380]
  a 3-demethylubiquinone + S-adenosyl-L-methionine = a ubiquinone + S-adenosyl-L-homocysteine [RHEA:81215]
  a 3,4-dihydroxy-5-(all-trans-polyprenyl)benzoate + S-adenosyl-L-methionine = a 4-hydroxy-3-methoxy-5-(all-trans-polyprenyl)benzoate + S-adenosyl-L-homocysteine + H(+) [RHEA:44452]
Member: 4-hydroxybenzoate polyprenyltransferase (EC 2.5.1.39). Genes: M752DRAFT_109399 (A0A370P4G7)
  an all-trans-polyprenyl diphosphate + 4-hydroxybenzoate = a 4-hydroxy-3-(all-trans-polyprenyl)benzoate + diphosphate [RHEA:44504]
Member: 3-demethoxyubiquinol 3-hydroxylase (EC 1.14.99.60). Genes: COQ7 (M752DRAFT_278299, A0A370PAS6)
  a 5-methoxy-2-methyl-3-(all-trans-polyprenyl)benzene-1,4-diol + AH2 + O2 = a 3-demethylubiquinol + A + H2O [RHEA:50908]
Member: 4-hydroxy-3-methoxy-5-polyprenylbenzoate decarboxylase (EC 4.1.1.130). Genes: COQ4 (M752DRAFT_279777, A0A370P5V1)
  a 4-hydroxy-3-methoxy-5-(all-trans-polyprenyl)benzoate + H(+) = a 2-methoxy-6-(all-trans-polyprenyl)phenol + CO2 [RHEA:81179]
Member: 4-hydroxy-3-polyprenylbenzoate 5-hydroxylase (EC 1.14.15.45); 2-methoxy-6-polyprenylphenol 4-hydroxylase (EC 1.14.15.46). Genes: COQ6 (M752DRAFT_275797, A0A370PNX9)
  a 4-hydroxy-3-(all-trans-polyprenyl)benzoate + 2 reduced [2Fe-2S]-[ferredoxin] + O2 + 2 H(+) = a 3,4-dihydroxy-5-(all-trans-polyprenyl)benzoate + 2 oxidized [2Fe-2S]-[ferredoxin] + H2O [RHEA:81195]
  a 2-methoxy-6-(all-trans-polyprenyl)phenol + 2 reduced [2Fe-2S]-[ferredoxin] + O2 + 2 H(+) = a 2-methoxy-6-(all-trans-polyprenyl)benzene-1,4-diol + 2 oxidized [2Fe-2S]-[ferredoxin] + H2O [RHEA:81183]
Other members. Genes: M752DRAFT_331277 (A0A370PZ14)
